Path2Models BMID000000141291: Steroid degradation
Organism: Canis familiaris
2 reactions and 4 genes.
The model assigns no subsystems; reactions are grouped by the KEGG pathway of their KEGG reaction, so a group may be only a fragment of its pathway. Arrows are two-way because the pipeline did not curate directions.

reaction | equation | compartment | EC | gene rule | PMID
Testosterone:NADP+ 17-oxidoreductase | H(+) + androstenedione + NADPH <=> testosterone + NADP(+) | intracellular | 1.1.1.239, 1.1.1.51, 1.1.1.62, 1.1.1.63, 1.1.1.64 | HSD17B3 or HSD17B6 or HSD17B2 or HSD17B8 | -
Testosterone:NAD+ 17-oxidoreductase | H(+) + NADH(2-) + androstenedione <=> testosterone + NAD(+) | intracellular | 1.1.1.239, 1.1.1.51, 1.1.1.62, 1.1.1.63 | HSD17B6 or HSD17B2 or HSD17B8 or HSD17B3 | -

Genes: HSD17B3, HSD17B6, HSD17B2, HSD17B8